# Monobactam biosynthesis - Candidatus Schneideria nysicola
KEGG pathway sny00261
Organism: Candidatus Schneideria nysicola (Prokaryotes > Bacteria > Enterobacteria > Schneideria)
Derived from the reference map by orthology, which does not show that the pathway is active here.
Class: Metabolism > Biosynthesis of other secondary metabolites

Reactions
* L-Aspartate => 4-Phospho-L-aspartate. ATP + L-Aspartate <=> ADP + 4-Phospho-L-aspartate (R00480, EC 2.7.2.4). Catalysed by bifunctional aspartokinase / homoserine dehydrogenase 1: thrA (KEC38_00945).
* Pyruvate + L-Aspartate 4-semialdehyde => (2S,4S)-4-Hydroxy-2,3,4,5-tetrahydrodipicolinate. L-Aspartate 4-semialdehyde + Pyruvate <=> (2S,4S)-4-Hydroxy-2,3,4,5-tetrahydrodipicolinate + H2O (R10147, EC 4.3.3.7). Catalysed by 4-hydroxy-tetrahydrodipicolinate synthase: dapA (KEC38_02900).
* (2S,4S)-4-Hydroxy-2,3,4,5-tetrahydrodipicolinate => 2,3,4,5-Tetrahydrodipicolinate. 2,3,4,5-Tetrahydrodipicolinate + NAD+ + H2O <=> (2S,4S)-4-Hydroxy-2,3,4,5-tetrahydrodipicolinate + NADH + H+ (R04198, EC 1.17.1.8). Catalysed by 4-hydroxy-tetrahydrodipicolinate reductase: dapB (KEC38_00805).
* (2S,4S)-4-Hydroxy-2,3,4,5-tetrahydrodipicolinate => 2,3,4,5-Tetrahydrodipicolinate. 2,3,4,5-Tetrahydrodipicolinate + NADP+ + H2O <=> (2S,4S)-4-Hydroxy-2,3,4,5-tetrahydrodipicolinate + NADPH + H+ (R04199, EC 1.17.1.8). Catalysed by 4-hydroxy-tetrahydrodipicolinate reductase: dapB.

Other genes on the map
* asd (KEC38_01085): aspartate-semialdehyde dehydrogenase [K00133; EC 1.2.1.11]
